Organism: Roseobacter ponti. Proteins placed by automatic annotation (unreviewed entries).

Sub-pathway: L-valine from pyruvate
Step 1 of 4: acetolactate synthase (EC 2.2.1.6). Genes: ilvN (G3256_09690, A0A858SRS8), G3256_09685 (A0A858SUQ6)
  2 pyruvate + H(+) = (2S)-2-acetolactate + CO2 [RHEA:25249]
Step 2 of 4: ketol-acid reductoisomerase (NADP(+)) (EC 1.1.1.86); ketol-acid reductoisomerase [NAD(P)(+)] (EC 1.1.1.383). Genes: ilvC (G3256_12995, A0A858SYT2)
  (2R)-2,3-dihydroxy-3-methylbutanoate + NADP(+) = (2S)-2-acetolactate + NADPH + H(+) [RHEA:22068]
  (2R,3R)-2,3-dihydroxy-3-methylpentanoate + NADP(+) = (S)-2-ethyl-2-hydroxy-3-oxobutanoate + NADPH + H(+) [RHEA:13493]
Step 3 of 4: dihydroxy-acid dehydratase (EC 4.2.1.9). Genes: ilvD (G3256_00955, A0A858SM98)
  (2R,3R)-2,3-dihydroxy-3-methylpentanoate = (S)-3-methyl-2-oxopentanoate + H2O [RHEA:27694]
  (2R)-2,3-dihydroxy-3-methylbutanoate = 3-methyl-2-oxobutanoate + H2O [RHEA:24809]
Step 4 of 4: branched-chain-amino-acid transaminase (EC 2.6.1.42). Genes: ilvE (G3256_17930, A0A858SY41)
  L-leucine + 2-oxoglutarate = 4-methyl-2-oxopentanoate + L-glutamate [RHEA:18321]
  L-isoleucine + 2-oxoglutarate = (S)-3-methyl-2-oxopentanoate + L-glutamate [RHEA:24801]
  L-valine + 2-oxoglutarate = 3-methyl-2-oxobutanoate + L-glutamate [RHEA:24813]

Pathway: L-valine biosynthesis (amino-acid biosynthesis) in Roseobacter ponti.
